Organism: Mycolicibacterium holsaticum. Proteins placed by automatic annotation (unreviewed entries).

Sub-pathway: phenylpyruvate from prephenate
Step 1 of 1: prephenate dehydratase (EC 4.2.1.51). Genes: pheA (BHQ17_01840, A0A1E3S3L4)
  prephenate + H(+) = 3-phenylpyruvate + CO2 + H2O [RHEA:21648]

Pathway: L-phenylalanine biosynthesis (amino-acid biosynthesis) in Mycolicibacterium holsaticum.
